Organism: Psychrobacillus glaciei. Proteins placed by automatic annotation (unreviewed entries).

Sub-pathway: S-adenosyl-L-methionine from L-methionine
Step 1 of 1: methionine adenosyltransferase (EC 2.5.1.6). Genes: metK (PB01_13470, A0A5J6SP82)
  L-methionine + ATP + H2O = S-adenosyl-L-methionine + phosphate + diphosphate [RHEA:21080]

Pathway: S-adenosyl-L-methionine biosynthesis (amino-acid biosynthesis) in Psychrobacillus glaciei.
